MapMan bin: Secondary metabolism > phenolics > flavonoid biosynthesis
Species: Oropetium thomaeum
Database: MapMan bin assignment (PLAZA 5.0)
Identifier: 9.2.2
Parent bin: Secondary metabolism > phenolics
Child terms with annotated genes: Secondary metabolism > phenolics > flavonoid biosynthesis > polyketide/acetate pathway (6); Secondary metabolism > phenolics > flavonoid biosynthesis > anthocyanidins (3); Secondary metabolism > phenolics > flavonoid biosynthesis > chalcones (1); Secondary metabolism > phenolics > flavonoid biosynthesis > flavanones (4); Secondary metabolism > phenolics > flavonoid biosynthesis > flavones (3); Secondary metabolism > phenolics > flavonoid biosynthesis > dihydroflavonols (3); Secondary metabolism > phenolics > flavonoid biosynthesis > flavonols (2); Secondary metabolism > phenolics > flavonoid biosynthesis > flavonol glycosides (5); Secondary metabolism > phenolics > flavonoid biosynthesis > aurones (3); Secondary metabolism > phenolics > flavonoid biosynthesis > isoflavonoids (1)

Secondary metabolism > phenolics > flavonoid biosynthesis > polyketide/acetate pathway (6):
Ot_Chr1_g04655, Ot_Chr1_g21075, Ot_Chr1_gn30647, Ot_Chr3_g12523, Ot_Chr3_g13046, Ot_Chr7_gn38235

Secondary metabolism > phenolics > flavonoid biosynthesis > anthocyanidins (3):
Ot_Chr1_g25693, Ot_Chr3_g11844, Ot_Chr4_g00754

Secondary metabolism > phenolics > flavonoid biosynthesis > chalcones (1):
Ot_Chr3_g26372

Secondary metabolism > phenolics > flavonoid biosynthesis > flavanones (4):
Ot_Chr8_gn39231, Ot_Chr5_g03150, Ot_Chr2_g22136, Ot_Chr4_gn34889

Secondary metabolism > phenolics > flavonoid biosynthesis > flavones (3):
Ot_Chr1_g21715, Ot_Chr6_g01477, Ot_Chr4_g22558

Secondary metabolism > phenolics > flavonoid biosynthesis > dihydroflavonols (3):
Ot_Chr1_gn30833 Ot_Chr6_g01969 Ot_Chr1_gn30830

Secondary metabolism > phenolics > flavonoid biosynthesis > flavonols (2):
Ot_Chr1_g04323 Ot_Chr1_gn31767

Secondary metabolism > phenolics > flavonoid biosynthesis > flavonol glycosides (5):
Ot_Chr2_g16088, Ot_Chr2_g17266, Ot_Chr3_g07362, Ot_Chr6_g01893, Ot_Chr9_g20334

Secondary metabolism > phenolics > flavonoid biosynthesis > aurones (3):
Ot_Chr9_g14050, Ot_Chr6_g01740, Ot_Chr3_g18562

Secondary metabolism > phenolics > flavonoid biosynthesis > isoflavonoids (1):
Ot_Chr2_gn32745
